Organism: Cardamine hirsuta
Source: MapMan bin assignment (PLAZA 5.0)

Component VPS35 (3):
CARHR108210, CARHR069400, CARHR160890

Component VPS29 (1):
CARHR156490

Component VPS26 (2):
CARHR235420, CARHR266670

Component VPS26c (1):
CARHR038160

MapMan bin: Vesicle trafficking > endocytic trafficking > Retromer-mediated protein recycling > Retromer complex
Identifier: 22.4.2.1
Parent bin: Vesicle trafficking > endocytic trafficking > Retromer-mediated protein recycling
Child terms with annotated genes: Vesicle trafficking > endocytic trafficking > Retromer-mediated protein recycling > Retromer complex > component VPS35 (3); Vesicle trafficking > endocytic trafficking > Retromer-mediated protein recycling > Retromer complex > component VPS29 (1); Vesicle trafficking > endocytic trafficking > Retromer-mediated protein recycling > Retromer complex > component VPS26 (2); Vesicle trafficking > endocytic trafficking > Retromer-mediated protein recycling > Retromer complex > component VPS26c (1)
